GDP-L-fucose biosynthesis via de novo pathway in Paragonimus westermani

Class: Nucleotide-sugar biosynthesis. Proteins placed by automatic annotation (unreviewed entries).

Other members. Genes: DEA37_0007756 (A0A5J4NE31), DEA37_0011829 (A0A5J4NJE8), DEA37_0011826 (A0A5J4NJV4)
